Ectoine biosynthesis in Gluconobacter wancherniae NBRC 103581

Class: Amine and polyamine biosynthesis. Proteins placed by automatic annotation (unreviewed entries).

Sub-pathway: L-ectoine from L-aspartate 4-semialdehyde
Step 3 of 3: ectoine synthase (EC 4.2.1.108). Genes: ectC (GWA01_17760, A0A511B0M5)
  (2S)-4-acetamido-2-aminobutanoate = L-ectoine + H2O [RHEA:17281]
